Pathway: Terpenoid backbone biosynthesis - Thermococcus barophilus
KEGG pathway tba00900
Organism: Thermococcus barophilus (Prokaryotes > Archaea > Methanobacteriota > Thermococcus)
Projected from a reference pathway through KEGG orthologs, so not all of it need apply to this organism.
Only part of this genome's gene assignments is listed here.
Class: Metabolism > Metabolism of terpenoids and polyketides

Terpenoids, also known as isoprenoids, are a large class of natural products consisting of isoprene (C5) units. There are two biosynthetic pathways, the mevalonate pathway and the non-mevalonate pathway or the MEP/DOXP pathway, for the terpenoid building blocks: isopentenyl diphosphate (IPP) and dimethylallyl diphosphate (DMAPP). The action of prenyltransferases then generates higher-order building blocks: geranyl diphosphate (GPP), farsenyl diphosphate (FPP), and geranylgeranyl diphosphate (GGPP), which are the precursors of monoterpenoids (C10), sesquiterpenoids (C15), and diterpenoids (C20), respectively. Condensation of these building blocks gives rise to the precursors of sterols (C30) and carotenoids (C40). The MEP/DOXP pathway is absent in higher animals and fungi, but in green plants the MEP/DOXP and mevalonate pathways co-exist in separate cellular compartments. The MEP/DOXP pathway, operating in the plastids, is responsible for the formation of essential oil monoterpenes and linalyl acetate, some sesquiterpenes, diterpenes, and carotenoids and phytol. The mevalonate pathway, operating in the cytosol, gives rise to triterpenes, sterols, and most sesquiterpenes.

## C5 isoprenoid biosynthesis, mevalonate pathway, archaea (module M00849, complete in this genome)
(1) Acetyl-CoA <=> Acetoacetyl-CoA. 2 Acetyl-CoA <=> CoA + Acetoacetyl-CoA (R00238, EC 2.3.1.9). Catalysed by acetyl-CoA C-acetyltransferase: TERMP_01307.
(2) Acetoacetyl-CoA + Acetyl-CoA => (S)-3-Hydroxy-3-methylglutaryl-CoA. (S)-3-Hydroxy-3-methylglutaryl-CoA + CoA <=> Acetyl-CoA + H2O + Acetoacetyl-CoA (R01978, EC 2.3.3.10). Catalysed by hydroxymethylglutaryl-CoA synthase: TERMP_01306.
(3) (S)-3-Hydroxy-3-methylglutaryl-CoA => (R)-Mevalonate. (R)-Mevalonate + CoA + 2 NADP+ <=> (S)-3-Hydroxy-3-methylglutaryl-CoA + 2 NADPH + 2 H+ (R02082, EC 1.1.1.34). Catalysed by hydroxymethylglutaryl-CoA reductase (NADPH): TERMP_00401.
(4) (R)-Mevalonate => (R)-5-Phosphomevalonate. ATP + (R)-Mevalonate <=> ADP + (R)-5-Phosphomevalonate (R02245, EC 2.7.1.36). Catalysed by mevalonate kinase: TERMP_00143.
(5) (R)-5-Phosphomevalonate => trans-Anhydromevalonate 5-phosphate. (R)-5-Phosphomevalonate <=> trans-Anhydromevalonate 5-phosphate + H2O (R12894, EC 4.2.1.182). Catalysed by phosphomecalonate degydratase small subunit: TERMP_00892; phosphomecalonate degydratase large subunit: TERMP_00893.
(6) trans-Anhydromevalonate 5-phosphate => Isopentenyl phosphate. trans-Anhydromevalonate 5-phosphate <=> Isopentenyl phosphate + CO2 (R12895, EC 4.1.1.126). Catalysed by flavin prenyltransferase: TERMP_00320; anhydromevalonate phosphate decarboxylase: TERMP_00411.
(7) From the product of step 3: (R)-Mevalonate => (R)-Mevalonate 3-phosphate. Reaction R10779.
(8) (R)-Mevalonate 3-phosphate => (R)-Mevalonate 3,5-bisphosphate. Reaction R10780.
(9) (R)-Mevalonate 3,5-bisphosphate => Isopentenyl phosphate. Reaction R10781.
(10) Isopentenyl phosphate => Isopentenyl diphosphate. ATP + Isopentenyl phosphate <=> ADP + Isopentenyl diphosphate (R10093, EC 2.7.4.26). Catalysed by isopentenyl phosphate kinase: TERMP_00144.
(11) Isopentenyl diphosphate <=> Dimethylallyl diphosphate (R01123, EC 5.3.3.2). Catalysed by isopentenyl-diphosphate Delta-isomerase: TERMP_00145.

## C10-C20 isoprenoid biosynthesis, bacteria (module M00364, complete in this genome)
(1) Dimethylallyl diphosphate + Isopentenyl diphosphate => Geranyl diphosphate. Dimethylallyl diphosphate + Isopentenyl diphosphate <=> Diphosphate + Geranyl diphosphate (R01658, EC 2.5.1.1). Catalysed by geranylgeranyl diphosphate synthase, type I: TERMP_00147.
(2) Geranyl diphosphate + Isopentenyl diphosphate => trans,trans-Farnesyl diphosphate. Geranyl diphosphate + Isopentenyl diphosphate <=> Diphosphate + trans,trans-Farnesyl diphosphate (R02003, EC 2.5.1.10). Catalysed by geranylgeranyl diphosphate synthase, type I: TERMP_00147.
(3) trans,trans-Farnesyl diphosphate + Isopentenyl diphosphate => Geranylgeranyl diphosphate. trans,trans-Farnesyl diphosphate + Isopentenyl diphosphate <=> Diphosphate + Geranylgeranyl diphosphate (R02061, EC 2.5.1.29). Catalysed by geranylgeranyl diphosphate synthase, type I: TERMP_00147.

## Further reactions
  Geranylgeranyl diphosphate => tritrans,heptacis-Undecaprenyl diphosphate. Geranylgeranyl diphosphate + 7 Isopentenyl diphosphate <=> 7 Diphosphate + tritrans,heptacis-Undecaprenyl diphosphate (R09730, EC 2.5.1.89). Catalysed by tritrans,polycis-undecaprenyl-diphosphate synthase [geranylgeranyl-diphosphate specific]: TERMP_00685.

## Modules complete in this genome
  C10-C20 isoprenoid biosynthesis, bacteria (M00364)
  C10-C20 isoprenoid biosynthesis, archaea (M00365)
  C5 isoprenoid biosynthesis, mevalonate pathway, archaea (M00849)
